# Efferocytosis - Capsicum annuum (peppers)
KEGG pathway cann04148
Organism: Capsicum annuum (peppers) (Eukaryotes > Plants > Eudicots > Nightshade family)
Derived from the reference map by orthology, which does not show that the pathway is active here.
Class: Cellular Processes > Transport and catabolism

## Interactions and regulation (reference wiring, genes placed by orthology)
* 107867407 [DRS2] group (107867407 [DRS2], 107845878 [DRS2], 107839391 [DRS2], 107847560 [DRS2]) binds 107860836 [TMEM30]/107838919 [TMEM30]/107871335 [TMEM30].
* 107867407 [DRS2] group changes state to Phosphatidylserine.
* 107865874 [MAP2K1] phosphorylates 107848462 [ERK].
* 107848462 [ERK] indirectly induces expression of 107847547 [ATP2A].
* 107859654 [RAB5C]/107857560 [RAB5C]/107851149 [RAB5C] binds 107859811 [VPS3] group (107859811 [VPS3], 107862831 [VPS8], 107868168 [VPS8], 107855845 [VPS11], 107878509 [VPS16], 107862840 [VPS18], 107873438 [VPS18], 107871432 [VPS33A]).
* S-Adenosyl-L-methionine activates 107879338 [DNMT3].
* 107879338 [DNMT3] indirectly inhibits 107842157 [DUSP2S].
* 107842157 [DUSP2S] inhibits 107848462 [ERK].
* 107860376 [PQLC2] changes state to L-Arginine.
* 107855845 [VPS11] group (107855845 [VPS11], 107878509 [VPS16], 107862840 [VPS18], 107873438 [VPS18], 107871432 [VPS33A], 107852023 [VPS39], 107875622 [VPS41], 107847597 [VPS41]) binds 107855593 [RAB7A] group (107855593 [RAB7A], 107851820 [RAB7A], 107861816 [RAB7A], 107850339 [RAB7A]).

## Genes
* 107859460: sphingosine kinase 1 isoform X1 [K04718; EC 2.7.1.91]
* 107868327: sphingosine kinase 2 isoform X1 [K04718; EC 2.7.1.91]
* 107848462: mitogen-activated protein kinase homolog NTF6 [K04371; EC 2.7.11.24]
* 107865874: mitogen-activated protein kinase kinase 6 [K04368; EC 2.7.12.2]
* 107879338: PWWP domain-containing protein 1 [K17398; EC 2.1.1.37]
* 107847547: calcium-transporting ATPase 3, endoplasmic reticulum-type [K05853; EC 7.2.2.10]
* 107842157: protein-tyrosine-phosphatase IBR5 [K04459; EC 3.1.3.16, 3.1.3.48]
* 107867407: phospholipid-transporting ATPase 3 isoform X1 [K14802; EC 7.6.2.1]
* 107845878: phospholipid-transporting ATPase 1 [K14802; EC 7.6.2.1]
* 107839391: phospholipid-transporting ATPase 1 [K14802; EC 7.6.2.1]
* 107847560: phospholipid-transporting ATPase 3 isoform X1 [K14802; EC 7.6.2.1]
* 107860836: ALA-interacting subunit 5 isoform X1 [K26935]
* 107838919: putative ALA-interacting subunit 2 isoform X2 [K26935]
* 107871335: ALA-interacting subunit 1 [K26935]
* 107868196: rac-like GTP-binding protein RHO1 [K04392]
* 107868218: rac-like GTP-binding protein RHO1 [K04392]
* 107861201: rac-like GTP-binding protein RAC13 [K04392]
* 107862418: rac-like GTP-binding protein 3 [K04392]
* 107859856: rac-like GTP-binding protein ARAC11 [K04392]
* 107858591: rac-like GTP-binding protein ARAC1 [K04392]
* 107840571: rac-like GTP-binding protein 5 [K04392]
* 107841021: rac-like GTP-binding protein ARAC7 isoform X1 [K04392]
* 107857194: rac-like GTP-binding protein 5 [K04392]
* 107871448: calreticulin-3 [K08057]
* 107839685: calreticulin [K08057]
* 107859654: ras-related protein RHN1 [K07889]
* 107857560: ras-related protein RHN1 isoform X1 [K07889]
* 107851149: ras-related protein RABF1 [K07889]
* 107859811: vacuolar sorting protein 3 isoform X1 [K20177]
* 107862831: vacuolar protein sorting-associated protein 8 homolog [K20178]
* 107868168: LOW QUALITY PROTEIN: vacuolar protein sorting-associated protein 8 homolog [K20178]
* 107855845: vacuolar protein-sorting-associated protein 11 homolog [K20179]
* 107878509: protein VACUOLELESS1 [K20180]
* 107862840: vacuolar sorting protein 18 isoform X1 [K20181]
* 107873438: LOW QUALITY PROTEIN: vacuolar sorting protein 18 [K20181]
* 107871432: vacuolar protein-sorting-associated protein 33 homolog [K20182]
* 107852023: vacuolar sorting protein 39 [K20183]
* 107875622: vacuolar protein sorting-associated protein 41 homolog [K20184]
* 107847597: vacuolar protein sorting-associated protein 41 homolog [K20184]
* 107855593: ras-related protein Rab7 [K07897; EC 3.6.5.2]
* 107851820: ras-related protein Rab7 isoform X1 [K07897; EC 3.6.5.2]
* 107861816: ras-related protein Rab7 [K07897; EC 3.6.5.2]
* 107850339: ras-related protein RABG3f [K07897; EC 3.6.5.2]
* 107860376: probable vacuolar amino acid transporter YPQ2 [K23678]
* 107873005: arginase 1, mitochondrial [K01476; EC 3.5.3.1]
* 107862816: ornithine decarboxylase-like [K01581; EC 4.1.1.17]
* 107866039: ornithine decarboxylase isoform X1 [K01581; EC 4.1.1.17]
* 107866830: ornithine decarboxylase [K01581; EC 4.1.1.17]
* 107870343: cytochrome b-c1 complex subunit Rieske, mitochondrial [K00411; EC 7.1.1.8]
* 107855928: triacylglycerol lipase 1 isoform X1 [K01052; EC 3.1.1.13]
* 107860758: LOW QUALITY PROTEIN: triacylglycerol lipase 2 [K01052; EC 3.1.1.13]
* 107858845: triacylglycerol lipase 2 isoform X1 [K01052; EC 3.1.1.13]
* 107872671: triacylglycerol lipase 2 [K01052; EC 3.1.1.13]
* 107868501: triacylglycerol lipase 2 [K01052; EC 3.1.1.13]
